AMP biosynthesis via de novo pathway in Paracoccus lichenicola

Class: Purine metabolism. Proteins placed by automatic annotation (unreviewed entries).

Sub-pathway: AMP from IMP
Step 1 of 2: adenylosuccinate synthase (EC 6.3.4.4). Genes: purA (GIY56_14075, A0A6L6HSZ9)
  IMP + L-aspartate + GTP = N(6)-(1,2-dicarboxyethyl)-AMP + GDP + phosphate + 2 H(+) [RHEA:15753]
Step 2 of 2: adenylosuccinate lyase (EC 4.3.2.2). Genes: GIY56_00155 (A0A6L6HHT6)
  (2S)-2-[5-amino-1-(5-phospho-beta-D-ribosyl)imidazole-4-carboxamido]succinate = 5-amino-1-(5-phospho-beta-D-ribosyl)imidazole-4-carboxamide + fumarate [RHEA:23920]
  N(6)-(1,2-dicarboxyethyl)-AMP = fumarate + AMP [RHEA:16853]
